Organism: Rhodococcus gordoniae. Proteins placed by automatic annotation (unreviewed entries).

Sub-pathway: L-glutamate 5-semialdehyde from L-glutamate
Step 1 of 2: glutamate 5-kinase (EC 2.7.2.11). Genes: proB (NCTC13296_00368, A0A379LU47)
  L-glutamate + ATP = L-glutamyl 5-phosphate + ADP [RHEA:14877]
Step 2 of 2: glutamate-5-semialdehyde dehydrogenase (EC 1.2.1.41). Genes: proA (NCTC13296_01425, A0A379LWZ8)
  L-glutamate 5-semialdehyde + phosphate + NADP(+) = L-glutamyl 5-phosphate + NADPH + H(+) [RHEA:19541]

Sub-pathway: L-proline from L-glutamate 5-semialdehyde
Step 1 of 1: pyrroline-5-carboxylate reductase (EC 1.5.1.2). Genes: proC (NCTC13296_01958, A0A379LYH7)
  L-proline + NAD(+) = (S)-1-pyrroline-5-carboxylate + NADH + 2 H(+) [RHEA:14105]
  L-proline + NADP(+) = (S)-1-pyrroline-5-carboxylate + NADPH + 2 H(+) [RHEA:14109]

Pathway: L-proline biosynthesis (amino-acid biosynthesis) in Rhodococcus gordoniae.
